Organism: Mus musculus (translated from human by orthology)
Modification: phosphorylation
Evidence: text mining, prediction, high-throughput screens or automatic expansion of pathway diagrams; not curated as such by hand; the effect may be indirect

Proteins and sites reported downstream:
Syk: Tyr346 [REACH; PMID 29386115]

Upstream protein: Clec6a
Protein name: C-type lectin domain family 6 member A